Organism: Citrus sinensis. PlantSEED functional roles with their genes and reactions; genes were assigned by protein similarity to curated Arabidopsis enzymes.

3-methyl-2-oxobutanoate hydroxymethyltransferase (EC 2.1.2.11)
  genes: orange1.1g016682m
  H2O + 3-Methyl-2-oxobutanoate + 5-10-Methylenetetrahydrofolate <=> Tetrahydrofolate + 2-Dehydropantoate
Pantothenate kinase type II, eukaryotic (EC 2.7.1.33)
  genes: orange1.1g025826m, orange1.1g042742m
  ATP + PAN <=> ADP + H+ + 4-phosphopantothenate
Phosphopantothenoylcysteine synthetase (EC 6.3.2.5)
  genes: orange1.1g021381m
  CTP + L-Cysteine + 4-phosphopantothenate => PPi + CMP + H+ + (R)-4'-Phosphopantothenoyl-L-cysteine
Phosphopantothenoylcysteine decarboxylase (EC 4.1.1.36)
  genes: orange1.1g028187m
  H+ + (R)-4'-Phosphopantothenoyl-L-cysteine => CO2 + Phosphopantetheine
Phosphopantetheine adenylyltransferase, type II eukaryotic (EC 2.7.7.3)
  genes: orange1.1g030486m
  ATP + H+ + Phosphopantetheine <=> PPi + Dephospho-CoA
Dephospho-CoA kinase (EC 2.7.1.24)
  genes: orange1.1g026952m
  ATP + Dephospho-CoA <=> ADP + CoA + H+

PlantSEED subsystem: Pantothenate and CoA biosynthesis.
Class: Cofactors
MetaCyc pathways covered: coenzyme A biosynthesis I (prokaryotic); phosphopantothenate biosynthesis I